# Lysine degradation - Rickettsiales bacterium Ac37b
KEGG pathway rbt00310
Organism: Rickettsiales bacterium Ac37b (Prokaryotes > Bacteria > Alphaproteobacteria > unclassified Rickettsiales)
Projected from a reference pathway through KEGG orthologs, so not all of it need apply to this organism.
Class: Metabolism > Amino acid metabolism

[Reactions]
* 5-Oxopentanoate <=> Glutarate. 5-Oxopentanoate + NAD+ + H2O <=> Glutarate + NADH + H+ (R02401, EC 1.2.1.20). Catalysed by succinate-semialdehyde dehydrogenase / glutarate-semialdehyde dehydrogenase: gabD (NOVO_01840).
* Acetoacetyl-CoA => Acetyl-CoA. 2 Acetyl-CoA <=> CoA + Acetoacetyl-CoA (R00238, EC 2.3.1.9). Catalysed by acetyl-CoA C-acetyltransferase: phbA (NOVO_05870).
* [Dihydrolipoyllysine-residue succinyltransferase] S-glutaryldihydrolipoyllysine => Glutaryl-CoA. Glutaryl-CoA + Enzyme N6-(dihydrolipoyl)lysine <=> CoA + [Dihydrolipoyllysine-residue succinyltransferase] S-glutaryldihydrolipoyllysine (R02571, EC 2.3.1.61). Catalysed by 2-oxoglutarate dehydrogenase E2 component (dihydrolipoamide succinyltransferase): sucB (NOVO_04615).
* Enzyme N6-(dihydrolipoyl)lysine => Enzyme N6-(lipoyl)lysine. Enzyme N6-(dihydrolipoyl)lysine + NAD+ <=> Enzyme N6-(lipoyl)lysine + NADH + H+ (R07618, EC 1.8.1.4). Catalysed by dihydrolipoyl dehydrogenase: lpd (NOVO_03505), lpd3 (NOVO_04620).
* D-Lysine <=> 6-Amino-2-oxohexanoate. D-Lysine + 2-Oxo acid <=> 6-Amino-2-oxohexanoate + D-Amino acid (R02851, EC 2.6.1.21). Catalysed by D-alanine transaminase: dat (NOVO_00800).
